Regulon: Thecc1EG022391 targets
Species: Theobroma cacao
Database: PlantRegMap
Method: promoter scan with the factor's binding motif, no further support

Genes with the motif in their promoter (370):
Thecc1EG036976, Thecc1EG000630, Thecc1EG009575, Thecc1EG037374, Thecc1EG015644, Thecc1EG006527, Thecc1EG028111, Thecc1EG020441, Thecc1EG018756, Thecc1EG041889, Thecc1EG016120, Thecc1EG027165, Thecc1EG004698, Thecc1EG024840, Thecc1EG005558, Thecc1EG019156, Thecc1EG044672, Thecc1EG018798, Thecc1EG037874, Thecc1EG030894, Thecc1EG012168, Thecc1EG030476, Thecc1EG005186, Thecc1EG008354, Thecc1EG019165,
Thecc1EG044491, Thecc1EG031862, Thecc1EG023620, Thecc1EG037018, Thecc1EG021070, Thecc1EG007438, Thecc1EG021946, Thecc1EG035481, Thecc1EG000195, Thecc1EG013988, Thecc1EG036457, Thecc1EG034168, Thecc1EG031332, Thecc1EG044280, Thecc1EG006851, Thecc1EG016635, Thecc1EG003854, Thecc1EG019154, Thecc1EG001188, Thecc1EG028269, Thecc1EG016598, Thecc1EG026311, Thecc1EG020448, Thecc1EG022627, Thecc1EG002755,
Thecc1EG001404, Thecc1EG017066, Thecc1EG047060, Thecc1EG016372, Thecc1EG033970, Thecc1EG027358, Thecc1EG038473, Thecc1EG044677, Thecc1EG002665, Thecc1EG035479, Thecc1EG034871, Thecc1EG000962, Thecc1EG010886, Thecc1EG022695, Thecc1EG020449, Thecc1EG031546, Thecc1EG003003, Thecc1EG019335, Thecc1EG037332, Thecc1EG025835, Thecc1EG031142, Thecc1EG011830, Thecc1EG001667, Thecc1EG037559, Thecc1EG022447,
Thecc1EG000422, Thecc1EG007366, Thecc1EG041806, Thecc1EG008126, Thecc1EG024925, Thecc1EG000639, Thecc1EG017196, Thecc1EG017169, Thecc1EG027498, Thecc1EG036823, Thecc1EG008935, Thecc1EG020010, Thecc1EG004483, Thecc1EG030690, Thecc1EG021596, Thecc1EG000192, Thecc1EG019537, Thecc1EG029623, Thecc1EG041719, Thecc1EG041686, Thecc1EG011760, Thecc1EG005920, Thecc1EG019231, Thecc1EG045435, Thecc1EG036834,
Thecc1EG001654, Thecc1EG020810, Thecc1EG037491, Thecc1EG031531, Thecc1EG027160, Thecc1EG002110, Thecc1EG008175, Thecc1EG042408, Thecc1EG020098, Thecc1EG031530, Thecc1EG020487, Thecc1EG033351, Thecc1EG005749, Thecc1EG022034, Thecc1EG030607, Thecc1EG013790, Thecc1EG029625, Thecc1EG035030, Thecc1EG019975, Thecc1EG035180, Thecc1EG026129, Thecc1EG024071, Thecc1EG006696, Thecc1EG037003, Thecc1EG021591,
Thecc1EG041201, Thecc1EG006272, Thecc1EG006772, Thecc1EG011782, Thecc1EG042490, Thecc1EG037467, Thecc1EG038683, Thecc1EG031595, Thecc1EG041128, Thecc1EG011569, Thecc1EG034481, Thecc1EG034948, Thecc1EG004576, Thecc1EG019392, Thecc1EG029829, Thecc1EG034343, Thecc1EG046751, Thecc1EG033953, Thecc1EG021007, Thecc1EG044291, Thecc1EG041630, Thecc1EG005267, Thecc1EG036863, Thecc1EG018842, Thecc1EG025037,
Thecc1EG005768, Thecc1EG034140, Thecc1EG011797, Thecc1EG038411, Thecc1EG029387, Thecc1EG041937, Thecc1EG029746, Thecc1EG000543, Thecc1EG001159, Thecc1EG007920, Thecc1EG007435, Thecc1EG016837, Thecc1EG006654, Thecc1EG025791, Thecc1EG004519, Thecc1EG019377, Thecc1EG022014, Thecc1EG013948, Thecc1EG032665, Thecc1EG010153, Thecc1EG046757, Thecc1EG000305, Thecc1EG022475, Thecc1EG002139, Thecc1EG034763,
Thecc1EG031831, Thecc1EG027452, Thecc1EG042136, Thecc1EG018614, Thecc1EG035185, Thecc1EG017299, Thecc1EG041724, Thecc1EG041387, Thecc1EG037928, Thecc1EG021363, Thecc1EG013933, Thecc1EG024386, Thecc1EG007642, Thecc1EG007402, Thecc1EG018742, Thecc1EG038072, Thecc1EG018893, Thecc1EG011522, Thecc1EG021836, Thecc1EG043103, Thecc1EG034115, Thecc1EG046845, Thecc1EG020856, Thecc1EG022210, Thecc1EG012898,
Thecc1EG036828, Thecc1EG005374, Thecc1EG041016, Thecc1EG027549, Thecc1EG016453, Thecc1EG019956, Thecc1EG026395, Thecc1EG046760, Thecc1EG032439, Thecc1EG016205, Thecc1EG042407, Thecc1EG035102, Thecc1EG037295, Thecc1EG040814, Thecc1EG008242, Thecc1EG006481, Thecc1EG012165, Thecc1EG021037, Thecc1EG006270, Thecc1EG007699, Thecc1EG034012, Thecc1EG019783, Thecc1EG010820, Thecc1EG037660, Thecc1EG004963,
Thecc1EG040652, Thecc1EG003800, Thecc1EG030054, Thecc1EG007568, Thecc1EG015046, Thecc1EG021088, Thecc1EG011784, Thecc1EG039421, Thecc1EG037136, Thecc1EG029512, Thecc1EG045194, Thecc1EG000423, Thecc1EG011076, Thecc1EG032794, Thecc1EG034449, Thecc1EG019697, Thecc1EG015188, Thecc1EG014277, Thecc1EG022079, Thecc1EG034918, Thecc1EG022448, Thecc1EG017443, Thecc1EG020958, Thecc1EG022270, Thecc1EG015276,
Thecc1EG016234, Thecc1EG014670, Thecc1EG015281, Thecc1EG042217, Thecc1EG018903, Thecc1EG001297, Thecc1EG042528, Thecc1EG008254, Thecc1EG040260, Thecc1EG006324, Thecc1EG012362, Thecc1EG014902, Thecc1EG011590, Thecc1EG035101, Thecc1EG036347, Thecc1EG037145, Thecc1EG005079, Thecc1EG016562, Thecc1EG006976, Thecc1EG043026, Thecc1EG013957, Thecc1EG040521, Thecc1EG029245, Thecc1EG029246, Thecc1EG042058,
Thecc1EG008687, Thecc1EG007239, Thecc1EG025523, Thecc1EG019380, Thecc1EG002913, Thecc1EG007246, Thecc1EG025460, Thecc1EG005639, Thecc1EG037862, Thecc1EG026699, Thecc1EG018924, Thecc1EG030027, Thecc1EG012571, Thecc1EG012298, Thecc1EG012524, Thecc1EG030662, Thecc1EG012439, Thecc1EG031869, Thecc1EG016078, Thecc1EG022174, Thecc1EG004051, Thecc1EG041609, Thecc1EG032837, Thecc1EG000187, Thecc1EG014288,
Thecc1EG020765, Thecc1EG022690, Thecc1EG021056, Thecc1EG006101, Thecc1EG046926, Thecc1EG025810, Thecc1EG021958, Thecc1EG006993, Thecc1EG001700, Thecc1EG016658, Thecc1EG011163, Thecc1EG031939, Thecc1EG025191, Thecc1EG004052, Thecc1EG008356, Thecc1EG031139, Thecc1EG021303, Thecc1EG015973, Thecc1EG036456, Thecc1EG033328, Thecc1EG002541, Thecc1EG020543, Thecc1EG031052, Thecc1EG043518, Thecc1EG035580,
Thecc1EG023100, Thecc1EG031071, Thecc1EG014110, Thecc1EG005706, Thecc1EG001610, Thecc1EG029774, Thecc1EG035994, Thecc1EG028747, Thecc1EG041631, Thecc1EG031948, Thecc1EG029029, Thecc1EG002027, Thecc1EG026643, Thecc1EG037223, Thecc1EG030047, Thecc1EG012486, Thecc1EG009952, Thecc1EG037898, Thecc1EG011676, Thecc1EG006366, Thecc1EG003952, Thecc1EG015754, Thecc1EG021922, Thecc1EG002347, Thecc1EG012487,
Thecc1EG014166, Thecc1EG007846, Thecc1EG010818, Thecc1EG018751, Thecc1EG008813, Thecc1EG030507, Thecc1EG031703, Thecc1EG029057, Thecc1EG019058, Thecc1EG005999, Thecc1EG043533, Thecc1EG001699, Thecc1EG042150, Thecc1EG026803, Thecc1EG039252, Thecc1EG018892, Thecc1EG033979, Thecc1EG040664, Thecc1EG029654, Thecc1EG003004
